FASN
Organism: Homo sapiens

Predicted complexes listed under this subunit:
FASN, ARMH3, PTGR2 [hu.MAP]
HBQ1, FASN, PTGR2 [hu.MAP3]
FASN, PTGR2 [hu.MAP, hu.MAP3]